Folate biosynthesis in Marnyiella aurantia CX-624

Genome GCF_014041915.1 (Bacteroidota); 6 of 9 orthologous groups present.

- FolE, GTP cyclohydrolase I (COG0302; EC 3.5.4.16): H1R16_RS09265 (WP_181886869.1, 221 aa)
- FolB, Dihydroneopterin aldolase (COG1539; EC 4.1.2.25): H1R16_RS04710 (WP_181887655.1, 120 aa)
- FolK, 7,8-dihydro-6-hydroxymethylpterin-pyrophosphokinase (COG0801; EC 2.7.6.3): H1R16_RS04835 (WP_181887678.1, 142 aa)
- FolP, Dihydropteroate synthase (COG0294; EC 2.5.1.15): H1R16_RS03670 (WP_228451091.1, 281 aa)
- FolC, Folylpolyglutamate synthase/Dihydrofolate synthase (COG0285; EC 6.3.2.12;EC 6.3.2.17): H1R16_RS07395 (WP_181887380.1, 412 aa)
- FolA, Dihydrofolate reductase (COG0262; EC 1.5.1.3): H1R16_RS03065 (WP_181885713.1, 189 aa), H1R16_RS06280 (WP_181887870.1, 169 aa)
Not found in this genome: FolE2 (COG1469), NIF3 (COG0327), PhoA (COG1785)
